Phosphatidylcholine biosynthesis in Dendroctonus ponderosae

Class: Phospholipid metabolism. Proteins placed by automatic annotation (unreviewed entries).

Other members. Genes: J3JVI0
